Organism: Arabidopsis thaliana
Source: MapMan bin assignment (MapMan store resource 532)

Genes assigned to this bin (3):
- AT1G74870 (RING/U-box superfamily protein)
- AT3G48070 (RING/U-box superfamily protein)
- AT5G62910 (RING/U-box superfamily protein)

MapMan bin: Protein homeostasis > ubiquitin-proteasome system > ubiquitin-fold protein conjugation > ubiquitin conjugation (ubiquitylation) > ubiquitin-ligase E3 activities > RING-domain E3 ligase activities > RING-C2-class E3 ligase
Identifier: 19.2.2.1.4.3.1
Parent bin: Protein homeostasis > ubiquitin-proteasome system > ubiquitin-fold protein conjugation > ubiquitin conjugation (ubiquitylation) > ubiquitin-ligase E3 activities > RING-domain E3 ligase activities
